A KEGG organism pathway
Organism: Aquirhabdus parva (Prokaryotes > Bacteria > other Gammaproteobacteria > Aquirhabdus)
Projected from a reference pathway through KEGG orthologs, so not all of it need apply to this organism.

[Reaction sequence 1]
(1) Oxaloacetate => Phosphoenolpyruvate. GTP + Oxaloacetate <=> GDP + Phosphoenolpyruvate + CO2 (R00431, EC 4.1.1.32). Catalysed by phosphoenolpyruvate carboxykinase (GTP): HYN46_09440. Alternatively: ITP + Oxaloacetate <=> IDP + Phosphoenolpyruvate + CO2 (R00726, EC 4.1.1.32). Catalysed by phosphoenolpyruvate carboxykinase (GTP): HYN46_09440.
(2) Phosphoenolpyruvate <=> 2-Phospho-D-glycerate. 2-Phospho-D-glycerate <=> Phosphoenolpyruvate + H2O (R00658, EC 4.2.1.11). Catalysed by enolase 1/2/3: HYN46_04540.
(3) 2-Phospho-D-glycerate <=> 3-Phospho-D-glycerate (R01518, EC 5.4.2.12). Catalysed by 2,3-bisphosphoglycerate-independent phosphoglycerate mutase: HYN46_15830.
(4) 3-Phospho-D-glycerate <=> 3-Phospho-D-glyceroyl phosphate. ATP + 3-Phospho-D-glycerate <=> ADP + 3-Phospho-D-glyceroyl phosphate (R01512, EC 2.7.2.3). Catalysed by phosphoglycerate kinase: HYN46_05765.
(5) 3-Phospho-D-glyceroyl phosphate <=> D-Glyceraldehyde 3-phosphate. D-Glyceraldehyde 3-phosphate + Orthophosphate + NAD+ <=> 3-Phospho-D-glyceroyl phosphate + NADH + H+ (R01061, EC 1.2.1.12). Catalysed by glyceraldehyde 3-phosphate dehydrogenase (phosphorylating): HYN46_09015, HYN46_06615.
(6) D-Glyceraldehyde 3-phosphate <=> Glycerone phosphate (R01015, EC 5.3.1.1). Catalysed by triosephosphate isomerase (TIM): HYN46_16750.
(7) Glycerone phosphate + D-Glyceraldehyde 3-phosphate <=> D-Fructose 1,6-bisphosphate. D-Fructose 1,6-bisphosphate <=> Glycerone phosphate + D-Glyceraldehyde 3-phosphate (R01068, EC 4.1.2.13). Catalysed by fructose-bisphosphate aldolase, class II: HYN46_05775.
(8) D-Fructose 1,6-bisphosphate => D-Fructose 6-phosphate. D-Fructose 1,6-bisphosphate + H2O <=> D-Fructose 6-phosphate + Orthophosphate (R00762, EC 3.1.3.11). Catalysed by fructose-1,6-bisphosphatase I: HYN46_07895.

[Reaction sequence 2]
(1) Pyruvate + Thiamin diphosphate => 2-(alpha-Hydroxyethyl)thiamine diphosphate. Pyruvate + Thiamin diphosphate <=> 2-(alpha-Hydroxyethyl)thiamine diphosphate + CO2 (R00014, EC 1.2.4.1). Catalysed by pyruvate dehydrogenase E1 component: aceE (HYN46_11880).
(2) 2-(alpha-Hydroxyethyl)thiamine diphosphate + Enzyme N6-(lipoyl)lysine <=> [Dihydrolipoyllysine-residue acetyltransferase] S-acetyldihydrolipoyllysine + Thiamin diphosphate (R03270, EC 1.2.4.1). Catalysed by pyruvate dehydrogenase E1 component: aceE.
(3) [Dihydrolipoyllysine-residue acetyltransferase] S-acetyldihydrolipoyllysine <=> Acetyl-CoA + Enzyme N6-(dihydrolipoyl)lysine. Acetyl-CoA + Enzyme N6-(dihydrolipoyl)lysine <=> CoA + [Dihydrolipoyllysine-residue acetyltransferase] S-acetyldihydrolipoyllysine (R02569, EC 2.3.1.12). Catalysed by pyruvate dehydrogenase E2 component (dihydrolipoyllysine-residue acetyltransferase): HYN46_11875.
  Alternative to steps 1-3: Pyruvate => Acetyl-CoA. Pyruvate + CoA + NAD+ <=> Acetyl-CoA + CO2 + NADH + H+ (R00209, EC 1.2.1.104). Catalysed by pyruvate dehydrogenase E1 component: aceE; dihydrolipoyl dehydrogenase: HYN46_10275, lpdA (HYN46_04345); pyruvate dehydrogenase E2 component (dihydrolipoyllysine-residue acetyltransferase): HYN46_11875.
(4) Enzyme N6-(dihydrolipoyl)lysine <=> Enzyme N6-(lipoyl)lysine. Enzyme N6-(dihydrolipoyl)lysine + NAD+ <=> Enzyme N6-(lipoyl)lysine + NADH + H+ (R07618, EC 1.8.1.4). Catalysed by dihydrolipoyl dehydrogenase: HYN46_10275, lpdA.

[Further reactions]
  alpha-D-Glucose 6-phosphate <=> D-Fructose 6-phosphate (R13199, EC 5.3.1.9). Catalysed by glucose-6-phosphate isomerase: HYN46_16345.
  alpha-D-Glucose 6-phosphate <=> beta-D-Glucose 6-phosphate (R02739, EC 5.1.3.15, 5.3.1.9). Catalysed by glucose-6-phosphate 1-epimerase: HYN46_02430; glucose-6-phosphate isomerase: HYN46_16345.
  alpha-D-Glucose 6-phosphate <=> beta-D-Fructose 6-phosphate (R02740, EC 5.3.1.9). Catalysed by glucose-6-phosphate isomerase: HYN46_16345.
  Pyruvate <=> Phosphoenolpyruvate. ATP + Pyruvate + H2O <=> AMP + Phosphoenolpyruvate + Orthophosphate (R00199, EC 2.7.9.2). Catalysed by pyruvate, water dikinase: HYN46_07590.
  Acetate => Acetyl-CoA. ATP + Acetate + CoA <=> AMP + Diphosphate + Acetyl-CoA (R00235, EC 6.2.1.1). Catalysed by acetyl-CoA synthetase: acs (HYN46_01190), acs (HYN46_10015).
  Acetaldehyde <=> Acetate. Acetaldehyde + NAD+ + H2O <=> Acetate + NADH + H+ (R00710, EC 1.2.1.3). Catalysed by aldehyde dehydrogenase (NAD+): HYN46_09855.
  Ethanol <=> Acetaldehyde. Ethanol + NADP+ <=> Acetaldehyde + NADPH + H+ (R00746, EC 1.1.1.2). Catalysed by alcohol/geraniol dehydrogenase (NADP+): HYN46_11725.
  Ethanol <=> Acetaldehyde. Ethanol + NAD+ <=> Acetaldehyde + NADH + H+ (R00754, EC 1.1.1.1). Catalysed by S-(hydroxymethyl)glutathione dehydrogenase / alcohol dehydrogenase: HYN46_01555.
  D-Glucose 1-phosphate => alpha-D-Glucose. D-Glucose 1-phosphate + H2O <=> alpha-D-Glucose + Orthophosphate (R00947, EC 3.1.3.10). Catalysed by glucose-1-phosphatase: HYN46_04170.
  D-Glucose 1-phosphate <=> alpha-D-Glucose 6-phosphate (R00959, EC 5.4.2.2). Catalysed by phosphomannomutase / phosphoglucomutase: HYN46_10315.
  Ethanol => Acetaldehyde. Ethanol + Ubiquinone <=> Acetaldehyde + Ubiquinol (R09479, EC 1.1.5.5). Catalysed by alcohol dehydrogenase (quinone), cytochrome c subunit: HYN46_07300.

This pathway is Glycolysis / Gluconeogenesis - Aquirhabdus parva.
KEGG pathway mbah00010
Class: Metabolism > Carbohydrate metabolism

[Modules complete in this genome]
  Gluconeogenesis, oxaloacetate => fructose-6P (M00003)
  Pyruvate oxidation, pyruvate => acetyl-CoA (M00307)
